A KEGG organism pathway
Organism: Arachidicoccus ginsenosidivorans (Prokaryotes > Bacteria > Bacteroidota > Arachidicoccus)
Genes are placed on KEGG's reference pathway by orthology. The organism may not use every step.

[Reaction sequence 1 (genes listed for only part of it)]
Step 1: D-Glucose 1-phosphate => UDP-glucose. Reaction R00289. No gene is listed for this step.
Step 2: UDP-glucose => Amylose. Reaction R00292. No gene is listed for this step.
Step 3: From the substrate of step 1: D-Glucose 1-phosphate => ADP-glucose. ATP + D-Glucose 1-phosphate <=> Diphosphate + ADP-glucose (R00948, EC 2.7.7.27). Catalysed by glucose-1-phosphate adenylyltransferase: FSB73_01005.
Step 4: ADP-glucose => Amylose. ADP-glucose + Amylose <=> ADP + Amylose (R02421, EC 2.4.1.21). Catalysed by starch synthase: FSB73_01000, FSB73_04430.
Step 5: Amylose <=> Starch (R02110, EC 2.4.1.18). Catalysed by 1,4-alpha-glucan branching enzyme: glgB (FSB73_15515), FSB73_01095.

[Further reactions]
  Starch => D-Glucose 1-phosphate. Starch + Orthophosphate <=> Amylose + D-Glucose 1-phosphate (R02111, EC 2.4.1.1). Catalysed by 4-alpha-glucanotransferase: FSB73_18390, FSB73_18395.
  D-Glucose => D-Glucose 6-phosphate. ATP + D-Glucose <=> ADP + D-Glucose 6-phosphate (R00299, EC 2.7.1.2). Catalysed by glucokinase: FSB73_14795, FSB73_19965.
  D-Glucose 6-phosphate <=> D-Fructose 6-phosphate (R00771, EC 5.3.1.9). Catalysed by glucose-6-phosphate isomerase: FSB73_15620.
  UDP-glucose + D-Glucose 6-phosphate => alpha,alpha'-Trehalose 6-phosphate. UDP-glucose + alpha-D-Glucose 6-phosphate <=> UDP + alpha,alpha'-Trehalose 6-phosphate (R02737, EC 2.4.1.15). Catalysed by trehalose 6-phosphate synthase/phosphatase: FSB73_01805.
  alpha,alpha'-Trehalose 6-phosphate => alpha,alpha-Trehalose. alpha,alpha'-Trehalose 6-phosphate + H2O <=> alpha,alpha-Trehalose + Orthophosphate (R02778, EC 3.1.3.12). Catalysed by trehalose 6-phosphate synthase/phosphatase: FSB73_01805.
  Cellobiose => D-Glucose. Cellobiose + H2O <=> 2 D-Glucose (R00306, EC 3.2.1.21). Catalysed by beta-glucosidase: FSB73_18290, bglX (FSB73_19775), FSB73_07670, FSB73_08235.
  Cellulose => Cellodextrin. Cellulose + H2O <=> Cellulose + Cellodextrin (R11307, EC 3.2.1.4). Catalysed by endoglucanase: FSB73_00735, FSB73_13430, FSB73_16810.
  Cellodextrin => Cellobiose + D-Glucose. Cellodextrin + (n-2) H2O <=> (n-2) D-Glucose + Cellobiose (R02887, EC 3.2.1.21). Catalysed by beta-glucosidase: FSB73_18290, bglX, FSB73_07670, FSB73_08235.
  Cellodextrin <=> Cellobiose (R11308, EC 3.2.1.4). Catalysed by endoglucanase: FSB73_00735, FSB73_13430, FSB73_16810.
  Starch => D-Glucose. Starch + H2O <=> D-Glucose + Starch (R01790, EC 3.2.1.3). Catalysed by glucan 1,4-alpha-glucosidase: FSB73_07510.
  Maltose => D-Glucose. Maltose + H2O <=> 2 D-Glucose (R00028, EC 3.2.1.20). Catalysed by alpha-glucosidase: FSB73_08380, FSB73_20360, FSB73_20825, FSB73_21205, FSB73_06850, FSB73_07215, FSB73_07780.
  Maltose => D-Glucose + Amylose. Amylose + n D-Glucose <=> n Maltose (R05196, EC 2.4.1.25). Catalysed by 4-alpha-glucanotransferase: FSB73_18390, FSB73_18395.
  Dextrin => D-Glucose. Dextrin + H2O <=> D-Glucose + Dextrin (R01791, EC 3.2.1.3). Catalysed by glucan 1,4-alpha-glucosidase: FSB73_07510.
  Sucrose => D-Glucose + D-Fructose. Sucrose + H2O <=> D-Fructose + D-Glucose (R00801, EC 3.2.1.20, 3.2.1.26). Catalysed by alpha-glucosidase: FSB73_08380, FSB73_20360, FSB73_20825, FSB73_21205, FSB73_06850, FSB73_07215, FSB73_07780; beta-fructofuranosidase: FSB73_14500.
  D-Fructose => D-Fructose 6-phosphate. ATP + D-Fructose <=> ADP + D-Fructose 6-phosphate (R00760, EC 2.7.1.4). Catalysed by fructokinase: FSB73_14480.
  Sucrose 6-phosphate => D-Fructose + D-Glucose 6-phosphate. Sucrose 6-phosphate + H2O <=> D-Fructose + D-Glucose 6-phosphate (R03921, EC 3.2.1.26). Catalysed by beta-fructofuranosidase: FSB73_14500.
  beta-D-Glucoside => D-Glucose. beta-D-Glucoside + H2O <=> D-Glucose + ROH (R03527, EC 3.2.1.21). Catalysed by beta-glucosidase: FSB73_18290, bglX, FSB73_07670, FSB73_08235.

This pathway is Starch and sucrose metabolism - Arachidicoccus ginsenosidivorans.
KEGG pathway agi00500
Class: Metabolism > Carbohydrate metabolism

[Modules complete in this genome]
  Glycogen biosynthesis, glucose-1P => glycogen/starch (M00854)
